Organism: Dacryopinax primogenitus. Proteins placed by automatic annotation (unreviewed entries).

Sub-pathway: N-acetyl-alpha-D-glucosamine 1-phosphate from alpha-D-glucosamine 6-phosphate (route I)
Step 1 of 2: glucosamine-phosphate N-acetyltransferase (EC 2.3.1.4). Genes: DACRYDRAFT_117799 (M5G754)
  D-glucosamine 6-phosphate + acetyl-CoA = N-acetyl-D-glucosamine 6-phosphate + CoA + H(+) [RHEA:10292]
Step 2 of 2: phosphoacetylglucosamine mutase (EC 5.4.2.3). Genes: DACRYDRAFT_58326 (M5FQJ0)
  N-acetyl-alpha-D-glucosamine 1-phosphate = N-acetyl-D-glucosamine 6-phosphate [RHEA:23804]

Sub-pathway: alpha-D-glucosamine 6-phosphate from D-fructose 6-phosphate
Step 1 of 1: glutamine--fructose-6-phosphate transaminase (isomerizing) (EC 2.6.1.16). Genes: DACRYDRAFT_21910 (M5G8J5)
  D-fructose 6-phosphate + L-glutamine = D-glucosamine 6-phosphate + L-glutamate [RHEA:13237]

Not placed at a step:
Other members. Genes: DACRYDRAFT_106212 (M5G2W1), DACRYDRAFT_113882 (M5GF01)

Pathway: UDP-N-acetyl-alpha-D-glucosamine biosynthesis (nucleotide-sugar biosynthesis) in Dacryopinax primogenitus.
